Fatty acid degradation - Fervidibacillus albus
KEGG pathway faf00071
Organism: Fervidibacillus albus (Prokaryotes > Bacteria > Bacilli > Fervidibacillus)
Genes are placed on KEGG's reference pathway by orthology. The organism may not use every step.
Only part of this genome's gene assignments is listed here.
Class: Metabolism > Lipid metabolism

## beta-Oxidation (module M00087, partly present)
1) Palmitoyl-CoA => trans-Hexadec-2-enoyl-CoA. Reaction R01279.
2) trans-Hexadec-2-enoyl-CoA <=> (S)-3-Hydroxyhexadecanoyl-CoA. (S)-3-Hydroxyhexadecanoyl-CoA <=> trans-Hexadec-2-enoyl-CoA + H2O (R04738, EC 4.2.1.17). Catalysed by enoyl-CoA hydratase: OE104_01055.
3) (S)-3-Hydroxyhexadecanoyl-CoA <=> 3-Oxopalmitoyl-CoA. (S)-3-Hydroxyhexadecanoyl-CoA + NAD+ <=> 3-Oxopalmitoyl-CoA + NADH + H+ (R04737, EC 1.1.1.35). Catalysed by 3-hydroxyacyl-CoA dehydrogenase: OE104_00680.
4) 3-Oxopalmitoyl-CoA <=> Tetradecanoyl-CoA + Acetyl-CoA. Tetradecanoyl-CoA + Acetyl-CoA <=> CoA + 3-Oxopalmitoyl-CoA (R03991, EC 2.3.1.16). Catalysed by acetyl-CoA acyltransferase: OE104_00685.
5) Tetradecanoyl-CoA => trans-Tetradec-2-enoyl-CoA. Reaction R03990.
6) trans-Tetradec-2-enoyl-CoA <=> (S)-3-Hydroxytetradecanoyl-CoA. (S)-3-Hydroxytetradecanoyl-CoA <=> trans-Tetradec-2-enoyl-CoA + H2O (R04740, EC 4.2.1.17). Catalysed by enoyl-CoA hydratase: OE104_01055.
7) (S)-3-Hydroxytetradecanoyl-CoA <=> 3-Oxotetradecanoyl-CoA. (S)-3-Hydroxytetradecanoyl-CoA + NAD+ <=> 3-Oxotetradecanoyl-CoA + NADH (R04739, EC 1.1.1.35). Catalysed by 3-hydroxyacyl-CoA dehydrogenase: OE104_00680.
8) 3-Oxotetradecanoyl-CoA <=> Lauroyl-CoA + Acetyl-CoA. Lauroyl-CoA + Acetyl-CoA <=> CoA + 3-Oxotetradecanoyl-CoA (R03858, EC 2.3.1.16). Catalysed by acetyl-CoA acyltransferase: OE104_00685.
9) Lauroyl-CoA => 2-trans-Dodecenoyl-CoA. Reaction R03857.
10) 2-trans-Dodecenoyl-CoA <=> (S)-3-Hydroxydodecanoyl-CoA. (S)-3-Hydroxydodecanoyl-CoA <=> 2-trans-Dodecenoyl-CoA + H2O (R04170, EC 4.2.1.17). Catalysed by enoyl-CoA hydratase: OE104_01055.
11) (S)-3-Hydroxydodecanoyl-CoA <=> 3-Oxododecanoyl-CoA. (S)-3-Hydroxydodecanoyl-CoA + NAD+ <=> 3-Oxododecanoyl-CoA + NADH + H+ (R04741, EC 1.1.1.35). Catalysed by 3-hydroxyacyl-CoA dehydrogenase: OE104_00680.
12) 3-Oxododecanoyl-CoA <=> Decanoyl-CoA + Acetyl-CoA. Decanoyl-CoA + Acetyl-CoA <=> CoA + 3-Oxododecanoyl-CoA (R04742, EC 2.3.1.16). Catalysed by acetyl-CoA acyltransferase: OE104_00685.
13) Decanoyl-CoA => trans-Dec-2-enoyl-CoA. Reaction R04754.
14) trans-Dec-2-enoyl-CoA <=> (S)-Hydroxydecanoyl-CoA. (S)-Hydroxydecanoyl-CoA <=> trans-Dec-2-enoyl-CoA + H2O (R04744, EC 4.2.1.17). Catalysed by enoyl-CoA hydratase: OE104_01055.
15) (S)-Hydroxydecanoyl-CoA <=> 3-Oxodecanoyl-CoA. (S)-Hydroxydecanoyl-CoA + NAD+ <=> 3-Oxodecanoyl-CoA + NADH + H+ (R04743, EC 1.1.1.35). Catalysed by 3-hydroxyacyl-CoA dehydrogenase: OE104_00680.
16) 3-Oxodecanoyl-CoA <=> Octanoyl-CoA + Acetyl-CoA. Octanoyl-CoA + Acetyl-CoA <=> CoA + 3-Oxodecanoyl-CoA (R03778, EC 2.3.1.16). Catalysed by acetyl-CoA acyltransferase: OE104_00685.
17) Octanoyl-CoA => trans-Oct-2-enoyl-CoA. Reaction R03777.
18) trans-Oct-2-enoyl-CoA <=> (S)-3-Hydroxyoctanoyl-CoA. (S)-3-Hydroxyoctanoyl-CoA <=> trans-Oct-2-enoyl-CoA + H2O (R04746, EC 4.2.1.17). Catalysed by enoyl-CoA hydratase: OE104_01055.
19) (S)-3-Hydroxyoctanoyl-CoA <=> 3-Oxooctanoyl-CoA. (S)-3-Hydroxyoctanoyl-CoA + NAD+ <=> 3-Oxooctanoyl-CoA + NADH + H+ (R04745, EC 1.1.1.35). Catalysed by 3-hydroxyacyl-CoA dehydrogenase: OE104_00680.
20) 3-Oxooctanoyl-CoA <=> Hexanoyl-CoA + Acetyl-CoA. Hexanoyl-CoA + Acetyl-CoA <=> CoA + 3-Oxooctanoyl-CoA (R04747, EC 2.3.1.16). Catalysed by acetyl-CoA acyltransferase: OE104_00685.
21) Hexanoyl-CoA => trans-Hex-2-enoyl-CoA. Hexanoyl-CoA + FAD <=> trans-Hex-2-enoyl-CoA + FADH2 (R04751, EC 1.3.8.1). Catalysed by butyryl-CoA dehydrogenase: OE104_14110.
22) trans-Hex-2-enoyl-CoA <=> (S)-Hydroxyhexanoyl-CoA. (S)-Hydroxyhexanoyl-CoA <=> trans-Hex-2-enoyl-CoA + H2O (R04749, EC 4.2.1.17). Catalysed by enoyl-CoA hydratase: OE104_01055.
23) (S)-Hydroxyhexanoyl-CoA <=> 3-Oxohexanoyl-CoA. (S)-Hydroxyhexanoyl-CoA + NAD+ <=> 3-Oxohexanoyl-CoA + NADH + H+ (R04748, EC 1.1.1.35). Catalysed by 3-hydroxyacyl-CoA dehydrogenase: OE104_00680.
24) 3-Oxohexanoyl-CoA <=> Butanoyl-CoA + Acetyl-CoA. Acetyl-CoA + Butanoyl-CoA <=> CoA + 3-Oxohexanoyl-CoA (R01177, EC 2.3.1.16, 2.3.1.9). Catalysed by acetyl-CoA C-acetyltransferase: OE104_14095; acetyl-CoA acyltransferase: OE104_00685.
25) Butanoyl-CoA => Crotonoyl-CoA. Butanoyl-CoA + FAD <=> FADH2 + Crotonoyl-CoA (R01175, EC 1.3.8.1). Catalysed by butyryl-CoA dehydrogenase: OE104_14110.
26) Crotonoyl-CoA <=> (S)-3-Hydroxybutanoyl-CoA. (S)-3-Hydroxybutanoyl-CoA <=> Crotonoyl-CoA + H2O (R03026, EC 4.2.1.17). Catalysed by enoyl-CoA hydratase: OE104_01055.
27) (S)-3-Hydroxybutanoyl-CoA <=> Acetoacetyl-CoA. (S)-3-Hydroxybutanoyl-CoA + NAD+ <=> Acetoacetyl-CoA + NADH + H+ (R01975, EC 1.1.1.35). Catalysed by 3-hydroxyacyl-CoA dehydrogenase: OE104_00680.
28) Acetoacetyl-CoA <=> Acetyl-CoA. 2 Acetyl-CoA <=> CoA + Acetoacetyl-CoA (R00238, EC 2.3.1.16, 2.3.1.9). Catalysed by acetyl-CoA C-acetyltransferase: OE104_14095; acetyl-CoA acyltransferase: OE104_00685.

## Further reactions
  Hexadecanoic acid <=> Palmitoyl-CoA. ATP + Hexadecanoic acid + CoA <=> AMP + Palmitoyl-CoA + Diphosphate (R01280, EC 6.2.1.3). Catalysed by long-chain-fatty-acid---CoA ligase: OE104_02360.
  Primary alcohol <=> Aldehyde. Primary alcohol + NAD+ <=> Aldehyde + NADH + H+ (R00623, EC 1.1.1.1). Catalysed by acetaldehyde dehydrogenase / alcohol dehydrogenase: adhE (OE104_10615).
  Aldehyde <=> Fatty acid. Aldehyde + NAD+ + H2O <=> Fatty acid + NADH + H+ (R00631, EC 1.2.1.3). Catalysed by aldehyde dehydrogenase (NAD+): OE104_09250.

## Modules complete in this genome
  beta-Oxidation, acyl-CoA synthesis (M00086)
